Pathway: Fructose and mannose metabolism - Lysinibacillus sp. B2A1
KEGG pathway lyb00051
Organism: Lysinibacillus sp. B2A1 (Prokaryotes > Bacteria > Bacilli > Lysinibacillus)
Projected from a reference pathway through KEGG orthologs, so not all of it need apply to this organism.
Class: Metabolism > Carbohydrate metabolism

[Reactions]
D-Fructose => D-Fructose 6-phosphate. ATP + D-Fructose <=> ADP + D-Fructose 6-phosphate (R00760, EC 2.7.1.4). Catalysed by fructokinase: C3943_00835, C3943_20175.
D-Fructose 6-phosphate => D-Fructose 1,6-bisphosphate. ATP + D-Fructose 6-phosphate <=> ADP + D-Fructose 1,6-bisphosphate (R00756, EC 2.7.1.11). Catalysed by 6-phosphofructokinase 1: pfkA (C3943_10190).
D-Fructose 1,6-bisphosphate => D-Fructose 6-phosphate. D-Fructose 1,6-bisphosphate + H2O <=> D-Fructose 6-phosphate + Orthophosphate (R00762, EC 3.1.3.11). Catalysed by fructose-1,6-bisphosphatase II: glpX (C3943_03425).
D-Fructose 1,6-bisphosphate <=> D-Glyceraldehyde 3-phosphate. D-Fructose 1,6-bisphosphate <=> Glycerone phosphate + D-Glyceraldehyde 3-phosphate (R01068, EC 4.1.2.13). Catalysed by fructose-bisphosphate aldolase, class II: fba (C3943_03410).
D-Glyceraldehyde 3-phosphate <=> Glycerone phosphate (R01015, EC 5.3.1.1). Catalysed by triosephosphate isomerase (TIM): C3943_21910.
D-Fructose 1-phosphate <=> Glycerone phosphate + D-Glyceraldehyde (R02568, EC 4.1.2.13). Catalysed by fructose-bisphosphate aldolase, class II: fba.
D-Allose 6-phosphate <=> D-Allulose 6-phosphate (R09030, EC 5.3.1.6). Catalysed by ribose 5-phosphate isomerase B: rpiB (C3943_03510).
